MapMan bin: Protein homeostasis > ubiquitin-proteasome system > membrane-associated protein degradation > chloroplast-associated protein degradation (CHLORAD)
Species: Allium sativum
Database: MapMan bin assignment (PLAZA 5.0)
Identifier: 19.2.4.3
Parent bin: Protein homeostasis > ubiquitin-proteasome system > membrane-associated protein degradation
Child terms with annotated genes: Protein homeostasis > ubiquitin-proteasome system > membrane-associated protein degradation > chloroplast-associated protein degradation (CHLORAD) > E3 ubiquitin protein ligase (SP1) (3); Protein homeostasis > ubiquitin-proteasome system > membrane-associated protein degradation > chloroplast-associated protein degradation (CHLORAD) > protein retrotranslocase (SP2) (1)

Protein homeostasis > ubiquitin-proteasome system > membrane-associated protein degradation > chloroplast-associated protein degradation (CHLORAD) > E3 ubiquitin protein ligase (SP1) (3):
Asa1G02601, Asa1G02603, Asa5G05810

Protein homeostasis > ubiquitin-proteasome system > membrane-associated protein degradation > chloroplast-associated protein degradation (CHLORAD) > protein retrotranslocase (SP2) (1):
Asa3G00217
